Organism: Petunia axillaris
Source: PlantRegMap
Method: promoter scan with the factor's binding motif, no further support

Genes with the motif in their promoter (645):
Peaxi162Scf00000g00541, Peaxi162Scf00000g04005, Peaxi162Scf00000g04013, Peaxi162Scf00000t00141, Peaxi162Scf00001g00045, Peaxi162Scf00001g00352, Peaxi162Scf00001g00611, Peaxi162Scf00001t00051, Peaxi162Scf00002g00063, Peaxi162Scf00002g00082, Peaxi162Scf00002g00374, Peaxi162Scf00002g00375, Peaxi162Scf00002g00389, Peaxi162Scf00002g01213, Peaxi162Scf00003g00145, Peaxi162Scf00003g00149, Peaxi162Scf00003g01410, Peaxi162Scf00003g02541, Peaxi162Scf00003g03547, Peaxi162Scf00003g03749, Peaxi162Scf00003g04029, Peaxi162Scf00003g04132, Peaxi162Scf00003g04338, Peaxi162Scf00003g05227, Peaxi162Scf00003g05396,
Peaxi162Scf00004g02222, Peaxi162Scf00006g00353, Peaxi162Scf00007g00035, Peaxi162Scf00007g00182, Peaxi162Scf00007g00283, Peaxi162Scf00007g01118, Peaxi162Scf00007g01411, Peaxi162Scf00008g00033, Peaxi162Scf00009g00042, Peaxi162Scf00010g00107, Peaxi162Scf00010g01113, Peaxi162Scf00010g01210, Peaxi162Scf00011g00268, Peaxi162Scf00011g01124, Peaxi162Scf00012g00353, Peaxi162Scf00014g00121, Peaxi162Scf00014g01819, Peaxi162Scf00014g10124, Peaxi162Scf00015g00024, Peaxi162Scf00015g00125, Peaxi162Scf00015g00243, Peaxi162Scf00015g00244, Peaxi162Scf00015g00635, Peaxi162Scf00015g00721, Peaxi162Scf00015g00837,
Peaxi162Scf00015g00844, Peaxi162Scf00015g10126, Peaxi162Scf00016g00345, Peaxi162Scf00016g00429, Peaxi162Scf00016g01030, Peaxi162Scf00016g01032, Peaxi162Scf00016g01229, Peaxi162Scf00016g02111, Peaxi162Scf00016g02323, Peaxi162Scf00016g02736, Peaxi162Scf00016g02837, Peaxi162Scf00017g00243, Peaxi162Scf00017g00911, Peaxi162Scf00017g01520, Peaxi162Scf00017g01521, Peaxi162Scf00017g02226, Peaxi162Scf00020g00192, Peaxi162Scf00020g01228, Peaxi162Scf00020g02234, Peaxi162Scf00021g01017, Peaxi162Scf00021t00121, Peaxi162Scf00023g00142, Peaxi162Scf00023g01214, Peaxi162Scf00023g02811, Peaxi162Scf00024g00041,
Peaxi162Scf00024g02222, Peaxi162Scf00025g02432, Peaxi162Scf00025g02910, Peaxi162Scf00028g00194, Peaxi162Scf00028g00301, Peaxi162Scf00029g03211, Peaxi162Scf00029g03214, Peaxi162Scf00030g00127, Peaxi162Scf00032g00017, Peaxi162Scf00032g00018, Peaxi162Scf00032g00026, Peaxi162Scf00032g00821, Peaxi162Scf00033g00134, Peaxi162Scf00034g00086, Peaxi162Scf00034g00145, Peaxi162Scf00035g01819, Peaxi162Scf00035g02525, Peaxi162Scf00036g00419, Peaxi162Scf00037g00927, Peaxi162Scf00037g01219, Peaxi162Scf00038g00329, Peaxi162Scf00038g01118, Peaxi162Scf00038g02120, Peaxi162Scf00038g02341, Peaxi162Scf00040g00620,
Peaxi162Scf00040g10112, Peaxi162Scf00041g01738, Peaxi162Scf00041g01739, Peaxi162Scf00041g02413, Peaxi162Scf00041g10112, Peaxi162Scf00042g00014, Peaxi162Scf00042g00041, Peaxi162Scf00044g01312, Peaxi162Scf00045g00413, Peaxi162Scf00045g00422, Peaxi162Scf00045g01323, Peaxi162Scf00045g01332, Peaxi162Scf00045g01837, Peaxi162Scf00045g02427, Peaxi162Scf00045t00031, Peaxi162Scf00046g01212, Peaxi162Scf00047g00333, Peaxi162Scf00047g01629, Peaxi162Scf00047g02128, Peaxi162Scf00047g02449, Peaxi162Scf00049g00217, Peaxi162Scf00050g00068, Peaxi162Scf00051g00105, Peaxi162Scf00052g01813, Peaxi162Scf00053g00524,
Peaxi162Scf00053g00716, Peaxi162Scf00053g01412, Peaxi162Scf00053g02011, Peaxi162Scf00057g00027, Peaxi162Scf00057g01112, Peaxi162Scf00057g02720, Peaxi162Scf00058g00031, Peaxi162Scf00058g00314, Peaxi162Scf00058g02410, Peaxi162Scf00059g00918, Peaxi162Scf00061g00019, Peaxi162Scf00061g00055, Peaxi162Scf00061g00181, Peaxi162Scf00062g00136, Peaxi162Scf00062g00314, Peaxi162Scf00062g01023, Peaxi162Scf00062g02214, Peaxi162Scf00064g00054, Peaxi162Scf00064g00112, Peaxi162Scf00064g00205, Peaxi162Scf00064g01325, Peaxi162Scf00065g00322, Peaxi162Scf00065g10118, Peaxi162Scf00066g00042, Peaxi162Scf00066g01519,
Peaxi162Scf00069g00093, Peaxi162Scf00069g01339, Peaxi162Scf00071g00015, Peaxi162Scf00071g00134, Peaxi162Scf00072g00011, Peaxi162Scf00072g00012, Peaxi162Scf00073g00134, Peaxi162Scf00073g01726, Peaxi162Scf00073g02129, Peaxi162Scf00074g00153, Peaxi162Scf00074g00546, Peaxi162Scf00074g02040, Peaxi162Scf00075g01414, Peaxi162Scf00075g01713, Peaxi162Scf00076g00071, Peaxi162Scf00076g00320, Peaxi162Scf00076g00811, Peaxi162Scf00076g01010, Peaxi162Scf00076g01047, Peaxi162Scf00076g01048, Peaxi162Scf00078g00181, Peaxi162Scf00079g00089, Peaxi162Scf00080g01317, Peaxi162Scf00081g00176, Peaxi162Scf00081g00274,
Peaxi162Scf00081t00201, Peaxi162Scf00082g00025, Peaxi162Scf00084g00024, Peaxi162Scf00087g00044, Peaxi162Scf00087g00091, Peaxi162Scf00089g00632, Peaxi162Scf00089g00637, Peaxi162Scf00089g00717, Peaxi162Scf00092g00064, Peaxi162Scf00092g01517, Peaxi162Scf00095g00111, Peaxi162Scf00095g01014, Peaxi162Scf00096g00099, Peaxi162Scf00097g01218, Peaxi162Scf00097t00031, Peaxi162Scf00098g00147, Peaxi162Scf00098g01532, Peaxi162Scf00099g00076, Peaxi162Scf00100g00063, Peaxi162Scf00100g00511, Peaxi162Scf00102g00166, Peaxi162Scf00102g00717, Peaxi162Scf00102g01153, Peaxi162Scf00102g01634, Peaxi162Scf00103g00022,
Peaxi162Scf00103g00031, Peaxi162Scf00103g00212, Peaxi162Scf00103g00316, Peaxi162Scf00103g01924, Peaxi162Scf00104g00129, Peaxi162Scf00104g00131, Peaxi162Scf00104g00132, Peaxi162Scf00104g01011, Peaxi162Scf00105g00116, Peaxi162Scf00105g01316, Peaxi162Scf00105g01432, Peaxi162Scf00106g00620, Peaxi162Scf00109g00019, Peaxi162Scf00109g00024, Peaxi162Scf00109g00031, Peaxi162Scf00110g00004, Peaxi162Scf00111g00008, Peaxi162Scf00111g00220, Peaxi162Scf00111g00716, Peaxi162Scf00111g00820, Peaxi162Scf00111g01113, Peaxi162Scf00112g02222, Peaxi162Scf00115g00059, Peaxi162Scf00115g00122, Peaxi162Scf00115g01316,
Peaxi162Scf00117g00118, Peaxi162Scf00117g01130, Peaxi162Scf00118g01712, Peaxi162Scf00118g01923, Peaxi162Scf00119g01017, Peaxi162Scf00120g00014, Peaxi162Scf00122g00087, Peaxi162Scf00126g00117, Peaxi162Scf00126g01127, Peaxi162Scf00126g01620, Peaxi162Scf00128g00020, Peaxi162Scf00128g00056, Peaxi162Scf00128g00530, Peaxi162Scf00128g00538, Peaxi162Scf00128g00625, Peaxi162Scf00128g00827, Peaxi162Scf00129g00003, Peaxi162Scf00129g00515, Peaxi162Scf00129g00640, Peaxi162Scf00129g01426, Peaxi162Scf00131g00209, Peaxi162Scf00132g00037, Peaxi162Scf00133g00157, Peaxi162Scf00136g00222, Peaxi162Scf00141g01026,
Peaxi162Scf00146g00068, Peaxi162Scf00146g00097, Peaxi162Scf00150g00054, Peaxi162Scf00152g00013, Peaxi162Scf00152g00711, Peaxi162Scf00152g01334, Peaxi162Scf00152t00152, Peaxi162Scf00153g00079, Peaxi162Scf00154g00716, Peaxi162Scf00157g00117, Peaxi162Scf00160g00117, Peaxi162Scf00160g00836, Peaxi162Scf00160g01530, Peaxi162Scf00160g01620, Peaxi162Scf00165g00062, Peaxi162Scf00166g00910, Peaxi162Scf00167g00082, Peaxi162Scf00171g00132, Peaxi162Scf00172g00611, Peaxi162Scf00173g00033, Peaxi162Scf00174g00027, Peaxi162Scf00174g00223, Peaxi162Scf00174g10025, Peaxi162Scf00175g00113, Peaxi162Scf00176g01638,
Peaxi162Scf00177g00063, Peaxi162Scf00178g01110, Peaxi162Scf00179g00622, Peaxi162Scf00180g00098, Peaxi162Scf00183g00121, Peaxi162Scf00183g00415, Peaxi162Scf00183g01416, Peaxi162Scf00184g00054, Peaxi162Scf00186g01211, Peaxi162Scf00188g00813, Peaxi162Scf00188g01013, Peaxi162Scf00192g00835, Peaxi162Scf00193g00730, Peaxi162Scf00195g00616, Peaxi162Scf00196g00221, Peaxi162Scf00198g01526, Peaxi162Scf00199g00027, Peaxi162Scf00199g00049, Peaxi162Scf00201g00024, Peaxi162Scf00201g00230, Peaxi162Scf00201g00424, Peaxi162Scf00203g00910, Peaxi162Scf00205g00619, Peaxi162Scf00207g00131, Peaxi162Scf00207g00538,
Peaxi162Scf00207g00728, Peaxi162Scf00207g01365, Peaxi162Scf00207g01549, Peaxi162Scf00211g00105, Peaxi162Scf00211g01010, Peaxi162Scf00213g00093, Peaxi162Scf00213g00940, Peaxi162Scf00215g01214, Peaxi162Scf00216g01425, Peaxi162Scf00218g00096, Peaxi162Scf00218g00813, Peaxi162Scf00222g00117, Peaxi162Scf00225g00024, Peaxi162Scf00225g00527, Peaxi162Scf00230g00812, Peaxi162Scf00231g00024, Peaxi162Scf00231g00253, Peaxi162Scf00232g00022, Peaxi162Scf00234g00611, Peaxi162Scf00234g00910, Peaxi162Scf00235g00424, Peaxi162Scf00235g00521, Peaxi162Scf00245g00914, Peaxi162Scf00247g00063, Peaxi162Scf00248g00009,
Peaxi162Scf00248g00116, Peaxi162Scf00248g01414, Peaxi162Scf00252g00047, Peaxi162Scf00252g00112, Peaxi162Scf00253g00220, Peaxi162Scf00255g01213, Peaxi162Scf00258g00008, Peaxi162Scf00258g00126, Peaxi162Scf00258g00816, Peaxi162Scf00259g00045, Peaxi162Scf00264g00012, Peaxi162Scf00267g00061, Peaxi162Scf00267g00137, Peaxi162Scf00269g00151, Peaxi162Scf00270g00108, Peaxi162Scf00270g00419, Peaxi162Scf00271g00059, Peaxi162Scf00273g00019, Peaxi162Scf00273g00320, Peaxi162Scf00274g00002, Peaxi162Scf00274g00853, Peaxi162Scf00275g00036, Peaxi162Scf00280g01014, Peaxi162Scf00282g00013, Peaxi162Scf00282g00513,
Peaxi162Scf00285g00821, Peaxi162Scf00286g00236, Peaxi162Scf00290g00125, Peaxi162Scf00294g00005, Peaxi162Scf00295g00003, Peaxi162Scf00295g00014, Peaxi162Scf00295t00103, Peaxi162Scf00299g00549, Peaxi162Scf00301g00015, Peaxi162Scf00308g00051, Peaxi162Scf00313g00031, Peaxi162Scf00314g00016, Peaxi162Scf00314g00047, Peaxi162Scf00314g00832, Peaxi162Scf00318g00918, Peaxi162Scf00320g00616, Peaxi162Scf00323g00112, Peaxi162Scf00323g00719, Peaxi162Scf00325g00711, Peaxi162Scf00328g00089, Peaxi162Scf00330g00810, Peaxi162Scf00331g01112, Peaxi162Scf00334g00029, Peaxi162Scf00338g00228, Peaxi162Scf00343t00041,
Peaxi162Scf00347g01022, Peaxi162Scf00348g00053, Peaxi162Scf00349g00063, Peaxi162Scf00351g00123, Peaxi162Scf00357g00076, Peaxi162Scf00358g00036, Peaxi162Scf00358g01210, Peaxi162Scf00360g00615, Peaxi162Scf00361g00062, Peaxi162Scf00362g00244, Peaxi162Scf00362g00546, Peaxi162Scf00362g00836, Peaxi162Scf00363g00327, Peaxi162Scf00363g00519, Peaxi162Scf00363g00826, Peaxi162Scf00364g00017, Peaxi162Scf00366g00041, Peaxi162Scf00367g00062, Peaxi162Scf00367g00413, Peaxi162Scf00367g00519, Peaxi162Scf00370g00066, Peaxi162Scf00373g00410, Peaxi162Scf00377g00829, Peaxi162Scf00381g01014, Peaxi162Scf00382g00128,
Peaxi162Scf00385g00068, Peaxi162Scf00385g00111, Peaxi162Scf00388g01015, Peaxi162Scf00390g00049, Peaxi162Scf00390t00071, Peaxi162Scf00391g00526, Peaxi162Scf00393g00002, Peaxi162Scf00393g00098, Peaxi162Scf00393g00717, Peaxi162Scf00396g01316, Peaxi162Scf00397g00112, Peaxi162Scf00404g00108, Peaxi162Scf00408g00083, Peaxi162Scf00411g00021, Peaxi162Scf00413g00514, Peaxi162Scf00415g00043, Peaxi162Scf00419g00061, Peaxi162Scf00421g00032, Peaxi162Scf00421g00121, Peaxi162Scf00421g00710, Peaxi162Scf00422g00916, Peaxi162Scf00423g00410, Peaxi162Scf00428g00077, Peaxi162Scf00433g00096, Peaxi162Scf00434g00730,
Peaxi162Scf00436g00113, Peaxi162Scf00436g00613, Peaxi162Scf00437g00069, Peaxi162Scf00437g00321, Peaxi162Scf00438g00833, Peaxi162Scf00442g00083, Peaxi162Scf00442g00085, Peaxi162Scf00443g00058, Peaxi162Scf00444g00018, Peaxi162Scf00444g00412, Peaxi162Scf00445g00422, Peaxi162Scf00449g00019, Peaxi162Scf00450g00124, Peaxi162Scf00450g00854, Peaxi162Scf00456g00212, Peaxi162Scf00462g00061, Peaxi162Scf00464g00048, Peaxi162Scf00467g00811, Peaxi162Scf00468g00719, Peaxi162Scf00471g00018, Peaxi162Scf00472g00220, Peaxi162Scf00474g00212, Peaxi162Scf00480g00023, Peaxi162Scf00480g00032, Peaxi162Scf00484g00018,
Peaxi162Scf00484g00215, Peaxi162Scf00485g00072, Peaxi162Scf00485g00410, Peaxi162Scf00493g00316, Peaxi162Scf00507g00007, Peaxi162Scf00515g00519, Peaxi162Scf00517g00512, Peaxi162Scf00518g00073, Peaxi162Scf00523g00062, Peaxi162Scf00525g00025, Peaxi162Scf00527g00321, Peaxi162Scf00528g00419, Peaxi162Scf00538g00111, Peaxi162Scf00540g00518, Peaxi162Scf00540g00520, Peaxi162Scf00543g00417, Peaxi162Scf00544g00313, Peaxi162Scf00545g00612, Peaxi162Scf00552g00007, Peaxi162Scf00553g00033, Peaxi162Scf00562g00411, Peaxi162Scf00563g00526, Peaxi162Scf00568g00416, Peaxi162Scf00580g00069, Peaxi162Scf00584g00013,
Peaxi162Scf00584g00014, Peaxi162Scf00584g00022, Peaxi162Scf00585g00318, Peaxi162Scf00585g01018, Peaxi162Scf00589g00042, Peaxi162Scf00589g00044, Peaxi162Scf00592g00003, Peaxi162Scf00592g00443, Peaxi162Scf00597g00058, Peaxi162Scf00600g00024, Peaxi162Scf00608g00323, Peaxi162Scf00611g00021, Peaxi162Scf00612g00018, Peaxi162Scf00612g00020, Peaxi162Scf00613g00811, Peaxi162Scf00615g00065, Peaxi162Scf00618g00005, Peaxi162Scf00618g00222, Peaxi162Scf00619g00214, Peaxi162Scf00620g00232, Peaxi162Scf00620g00543, Peaxi162Scf00622g00016, Peaxi162Scf00628g00053, Peaxi162Scf00628g00078, Peaxi162Scf00642g00022,
Peaxi162Scf00643g00004, Peaxi162Scf00643g00035, Peaxi162Scf00643g00063, Peaxi162Scf00643g00113, Peaxi162Scf00652g00015, Peaxi162Scf00654g00610, Peaxi162Scf00657g00112, Peaxi162Scf00658g00067, Peaxi162Scf00661g00526, Peaxi162Scf00664g00056, Peaxi162Scf00665g00126, Peaxi162Scf00665g00139, Peaxi162Scf00665g00148, Peaxi162Scf00668g00028, Peaxi162Scf00677g00012, Peaxi162Scf00679g00002, Peaxi162Scf00682g00114, Peaxi162Scf00683g00152, Peaxi162Scf00683g00428, Peaxi162Scf00685g00074, Peaxi162Scf00688g00009, Peaxi162Scf00691g00003, Peaxi162Scf00700g00051, Peaxi162Scf00700g00055, Peaxi162Scf00700g00061,
Peaxi162Scf00700g00062, Peaxi162Scf00700g00066, Peaxi162Scf00700g00239, Peaxi162Scf00700g00530, Peaxi162Scf00701g00031, Peaxi162Scf00701g00311, Peaxi162Scf00701g00515, Peaxi162Scf00703g00231, Peaxi162Scf00706g00121, Peaxi162Scf00711g00524, Peaxi162Scf00713g00213, Peaxi162Scf00714g00122, Peaxi162Scf00717g00315, Peaxi162Scf00732g00115, Peaxi162Scf00732g00425, Peaxi162Scf00739g00044, Peaxi162Scf00740g00325, Peaxi162Scf00744g00354, Peaxi162Scf00745g00849, Peaxi162Scf00747g00121, Peaxi162Scf00751g00224, Peaxi162Scf00757g00021, Peaxi162Scf00759g00216, Peaxi162Scf00765g00014, Peaxi162Scf00765g00215,
Peaxi162Scf00770g00002, Peaxi162Scf00775g00025, Peaxi162Scf00785g00317, Peaxi162Scf00786g00125, Peaxi162Scf00798g00028, Peaxi162Scf00803g00019, Peaxi162Scf00811g00112, Peaxi162Scf00815g00117, Peaxi162Scf00818g00323, Peaxi162Scf00821t00041, Peaxi162Scf00822g00053, Peaxi162Scf00827g00065, Peaxi162Scf00835g00317, Peaxi162Scf00844g00310, Peaxi162Scf00855g00029, Peaxi162Scf00878g00012, Peaxi162Scf00880g00018, Peaxi162Scf00884g00011, Peaxi162Scf00886g00026, Peaxi162Scf00895g00012, Peaxi162Scf00895g00211, Peaxi162Scf00921g00016, Peaxi162Scf00928g00131, Peaxi162Scf00932g00218, Peaxi162Scf00934g00151,
Peaxi162Scf00936g00012, Peaxi162Scf00937g00013, Peaxi162Scf00937g00336, Peaxi162Scf00938g00118, Peaxi162Scf00940g00110, Peaxi162Scf00952g00110, Peaxi162Scf00979g00022, Peaxi162Scf00984g00024, Peaxi162Scf00984g00119, Peaxi162Scf00984g10021, Peaxi162Scf00997g00111, Peaxi162Scf01007g00110, Peaxi162Scf01013g00025, Peaxi162Scf01023g00111, Peaxi162Scf01024g00326, Peaxi162Scf01026g00243, Peaxi162Scf01052g00014, Peaxi162Scf01052g00115, Peaxi162Scf01055g00214, Peaxi162Scf01056g00011, Peaxi162Scf01056g00243, Peaxi162Scf01058g00160, Peaxi162Scf01070g00017, Peaxi162Scf01070g00026, Peaxi162Scf01070g00222,
Peaxi162Scf01086g00008, Peaxi162Scf01087g00121, Peaxi162Scf01089g00011, Peaxi162Scf01090g10011, Peaxi162Scf01093g00011, Peaxi162Scf01105g00015, Peaxi162Scf01110g00216, Peaxi162Scf01113g00013, Peaxi162Scf01123g00017, Peaxi162Scf01130g00215, Peaxi162Scf01134g00003, Peaxi162Scf01141g00019, Peaxi162Scf01141g00031, Peaxi162Scf01152g00021, Peaxi162Scf01157g00111, Peaxi162Scf01158g00042, Peaxi162Scf01205g00173, Peaxi162Scf01211g00016, Peaxi162Scf01211g00143, Peaxi162Scf01217g00013, Peaxi162Scf01221g00028, Peaxi162Scf01227g00030, Peaxi162Scf01242g00012, Peaxi162Scf01242g00015, Peaxi162Scf01269g00015,
Peaxi162Scf01270g00125, Peaxi162Scf01294g00230, Peaxi162Scf01343g10012, Peaxi162Scf01347g00135, Peaxi162Scf01390g00031, Peaxi162Scf01464g00006, Peaxi162Scf01479g00013, Peaxi162Scf01514g00003, Peaxi162Scf01535t00001, Peaxi162Scf01732g00010, Peaxi162Scf01845g00008, Peaxi162Scf01972g00022, Peaxi162Scf02295g00022, Peaxi162Scf03028g00014, Peaxi162Scf03648g00019, Peaxi162Scf03917g00006, Peaxi162Scf03917g00007, Peaxi162Scf04874g00002, Peaxi162Scf08173g00001, Peaxi162Scf39498g00008

Regulon: Peaxi162Scf00181g00124 targets
